Spermidine biosynthesis in Micromonospora pisi

Class: Amine and polyamine biosynthesis. Proteins placed by automatic annotation (unreviewed entries).

Sub-pathway: spermidine from putrescine
Step 1 of 1: spermidine synthase (EC 2.5.1.16). Genes: speE (BDK92_3451, A0A495JL90)
  S-adenosyl 3-(methylsulfanyl)propylamine + putrescine = S-methyl-5'-thioadenosine + spermidine + H(+) [RHEA:12721]
